Glycolysis in Nocardioides kongjuensis

Class: Carbohydrate degradation. Proteins placed by automatic annotation (unreviewed entries).

Sub-pathway: D-glyceraldehyde 3-phosphate and glycerone phosphate from D-glucose
Step 2 of 4: glucose-6-phosphate isomerase (EC 5.3.1.9). Genes: pgi (BJ958_001468, A0A852RTL0)
  alpha-D-glucose 6-phosphate = beta-D-fructose 6-phosphate [RHEA:11816]
Step 3 of 4: diphosphate--fructose-6-phosphate 1-phosphotransferase (EC 2.7.1.90). Genes: pfp (BJ958_001815, A0A852RIA1)
  beta-D-fructose 6-phosphate + diphosphate = beta-D-fructose 1,6-bisphosphate + phosphate + H(+) [RHEA:13613]
Step 4 of 4: fructose-bisphosphate aldolase (EC 4.1.2.13). Genes: BJ958_003243 (A0A852REJ8)
  beta-D-fructose 1,6-bisphosphate = D-glyceraldehyde 3-phosphate + dihydroxyacetone phosphate [RHEA:14729]

Sub-pathway: D-glyceraldehyde 3-phosphate from glycerone phosphate
Step 1 of 1: triose-phosphate isomerase (EC 5.3.1.1). Genes: tpiA (BJ958_001476, A0A852RM34)
  D-glyceraldehyde 3-phosphate = dihydroxyacetone phosphate [RHEA:18585]

Sub-pathway: pyruvate from D-glyceraldehyde 3-phosphate
Step 2 of 5: phosphoglycerate kinase (EC 2.7.2.3). Genes: pgk (BJ958_001477, A0A852R8L0)
  (2R)-3-phosphoglycerate + ATP = (2R)-3-phospho-glyceroyl phosphate + ADP [RHEA:14801]
Step 3 of 5: phosphoglycerate mutase (2,3-diphosphoglycerate-dependent) (EC 5.4.2.11); phosphoglycerate mutase (2,3-diphosphoglycerate-independent) (EC 5.4.2.12). Genes: gpmA (BJ958_004941, A0A852RR23)
  (2R)-2-phosphoglycerate = (2R)-3-phosphoglycerate [RHEA:15901]
Step 4 of 5: phosphopyruvate hydratase (EC 4.2.1.11). Genes: eno (BJ958_002319, A0A852R7B8)
  (2R)-2-phosphoglycerate = phosphoenolpyruvate + H2O [RHEA:10164]
Step 5 of 5: pyruvate kinase (EC 2.7.1.40). Genes: BJ958_001738 (A0A852RUF3)
  pyruvate + ATP = phosphoenolpyruvate + ADP + H(+) [RHEA:18157]
